Organism: Electrophorus electricus. Proteins placed by automatic annotation (unreviewed entries).

Sub-pathway: L-cysteine from L-homocysteine and L-serine
Step 1 of 2: cystathionine beta-synthase (EC 4.2.1.22). Genes: LOC113590737 (A0A4W4GK29), LOC113581350 (A0A4W4GN71)
  L-homocysteine + L-serine = L,L-cystathionine + H2O [RHEA:10112]
Step 2 of 2: cystathionine gamma-lyase (EC 4.4.1.1); homocysteine desulfhydrase (EC 4.4.1.2). Genes: cth (A0A4W4EEF0)
  L,L-cystathionine + H2O = 2-oxobutanoate + L-cysteine + NH4(+) [RHEA:14005]
  L-homocysteine + H2O = 2-oxobutanoate + hydrogen sulfide + NH4(+) + H(+) [RHEA:14501]
  L-homoserine = 2-oxobutanoate + NH4(+) [RHEA:24923]
  L-cysteine + H2O = hydrogen sulfide + pyruvate + NH4(+) + H(+) [RHEA:24931]
  L-selenocystathionine + H2O = L-selenocysteine + 2-oxobutanoate + NH4(+) [RHEA:31151]
Step 2 of 2: cystathionine gamma-lyase (EC 4.4.1.1); homocysteine desulfhydrase (EC 4.4.1.2). Genes: cth (A0A4W4EF42)
  L,L-cystathionine + H2O = 2-oxobutanoate + L-cysteine + NH4(+) [RHEA:14005]
  L-homocysteine + H2O = 2-oxobutanoate + hydrogen sulfide + NH4(+) + H(+) [RHEA:14501]
  L-cysteine + H2O = hydrogen sulfide + pyruvate + NH4(+) + H(+) [RHEA:24931]
  L-homoserine = 2-oxobutanoate + NH4(+) [RHEA:24923]
  L-selenocystathionine + H2O = L-selenocysteine + 2-oxobutanoate + NH4(+) [RHEA:31151]
Step 2 of 2: cystathionine gamma-lyase (EC 4.4.1.1); homocysteine desulfhydrase (EC 4.4.1.2). Genes: cth (A0A4W4EE74)
  L,L-cystathionine + H2O = 2-oxobutanoate + L-cysteine + NH4(+) [RHEA:14005]
  L-cysteine + H2O = hydrogen sulfide + pyruvate + NH4(+) + H(+) [RHEA:24931]
  L-homocysteine + H2O = 2-oxobutanoate + hydrogen sulfide + NH4(+) + H(+) [RHEA:14501]
  L-homoserine = 2-oxobutanoate + NH4(+) [RHEA:24923]
  L-selenocystathionine + H2O = L-selenocysteine + 2-oxobutanoate + NH4(+) [RHEA:31151]

Not placed at a step:
Other members. Genes: LOC113590729 (A0A4W4GNS3)

Pathway: L-cysteine biosynthesis (amino-acid biosynthesis) in Electrophorus electricus.
